Organism: Medicago truncatula
Source: MapMan bin assignment (PLAZA 5.0)

Nicotinate transporter (1):
Medtr4g005090

Organic cation transporter (13):
Medtr4g120720, Medtr2g081960, Medtr8g039190, Medtr4g030210, Medtr4g030040, Medtr2g081950, Medtr8g447340, Medtr4g081480, Medtr5g082760, Medtr8g039070, Medtr5g080050, Medtr4g081490, Medtr2g081930

MapMan bin: Solute transport > carrier-mediated transport > MFS superfamily > OCT family
Identifier: 24.2.2.3
Parent bin: Solute transport > carrier-mediated transport > MFS superfamily
Child terms with annotated genes: Solute transport > carrier-mediated transport > MFS superfamily > OCT family > nicotinate transporter (NiaP) (1); Solute transport > carrier-mediated transport > MFS superfamily > OCT family > organic cation transporter (OCT) (13)
